# Cellular respiration > tricarboxylic acid cycle > succinate dehydrogenase complex > components > membrane-anchor component SDH3

Organism: Vanilla planifolia
Source: MapMan bin assignment (PLAZA 5.0)

Genes assigned to this bin (3):
- HPP92_017609
- HPP92_012323
- HPP92_012394

Identifier: 2.3.6.1.3
Parent bin: Cellular respiration > tricarboxylic acid cycle > succinate dehydrogenase complex > components
